Glycolysis / Gluconeogenesis - Pseudovibrio sp. FO-BEG1
KEGG pathway psf00010
Organism: Pseudovibrio sp. FO-BEG1 (Prokaryotes > Bacteria > Alphaproteobacteria > Pseudovibrio)
Derived from the reference map by orthology, which does not show that the pathway is active here.
Class: Metabolism > Carbohydrate metabolism

Glycolysis is the process of converting glucose into pyruvate and generating small amounts of ATP (energy) and NADH (reducing power). It is a central pathway that produces important precursor metabolites: six-carbon compounds of glucose-6P and fructose-6P and three-carbon compounds of glycerone-P, glyceraldehyde-3P, glycerate-3P, phosphoenolpyruvate, and pyruvate. Acetyl-CoA, another important precursor metabolite, is produced by oxidative decarboxylation of pyruvate. When the enzyme genes of this pathway are examined in completely sequenced genomes, the reaction steps of three-carbon compounds from glycerone-P to pyruvate form a conserved core module, which is found in almost all organisms and which sometimes contains operon structures in bacterial genomes. Gluconeogenesis is a synthesis pathway of glucose from noncarbohydrate precursors. It is essentially a reversal of glycolysis with minor variations of alternative paths.

[Gluconeogenesis, oxaloacetate => fructose-6P (module M00003, complete in this genome)]
1) Oxaloacetate => Phosphoenolpyruvate. ATP + Oxaloacetate <=> ADP + Phosphoenolpyruvate + CO2 (R00341, EC 4.1.1.49). Catalysed by phosphoenolpyruvate carboxykinase (ATP): pckA (PSE_0639).
2) Phosphoenolpyruvate <=> 2-Phospho-D-glycerate. 2-Phospho-D-glycerate <=> Phosphoenolpyruvate + H2O (R00658, EC 4.2.1.11). Catalysed by enolase 1/2/3: eno (PSE_3200).
3) 2-Phospho-D-glycerate <=> 3-Phospho-D-glycerate (R01518, EC 5.4.2.11). Catalysed by 2,3-bisphosphoglycerate-dependent phosphoglycerate mutase: gpmA (PSE_0520), gpmA (PSE_0524).
4) 3-Phospho-D-glycerate <=> 3-Phospho-D-glyceroyl phosphate. ATP + 3-Phospho-D-glycerate <=> ADP + 3-Phospho-D-glyceroyl phosphate (R01512, EC 2.7.2.3). Catalysed by phosphoglycerate kinase: pgk (PSE_4698).
5) 3-Phospho-D-glyceroyl phosphate <=> D-Glyceraldehyde 3-phosphate. D-Glyceraldehyde 3-phosphate + Orthophosphate + NAD+ <=> 3-Phospho-D-glyceroyl phosphate + NADH + H+ (R01061, EC 1.2.1.12). Catalysed by glyceraldehyde 3-phosphate dehydrogenase (phosphorylating): gapB (PSE_4697).
6) D-Glyceraldehyde 3-phosphate <=> Glycerone phosphate (R01015, EC 5.3.1.1). Catalysed by triosephosphate isomerase (TIM): tpiA (PSE_3383).
7) Glycerone phosphate + D-Glyceraldehyde 3-phosphate <=> D-Fructose 1,6-bisphosphate. D-Fructose 1,6-bisphosphate <=> Glycerone phosphate + D-Glyceraldehyde 3-phosphate (R01068, EC 4.1.2.13). Catalysed by fructose-bisphosphate aldolase, class II: fbaA (PSE_1456), fbaA (PSE_2114), fbaA (PSE_2344).
8) D-Fructose 1,6-bisphosphate => D-Fructose 6-phosphate. D-Fructose 1,6-bisphosphate + H2O <=> D-Fructose 6-phosphate + Orthophosphate (R00762, EC 3.1.3.11). Catalysed by fructose-1,6-bisphosphatase II / sedoheptulose-1,7-bisphosphatase: glpX (PSE_3532).

[Pyruvate oxidation, pyruvate => acetyl-CoA (module M00307, complete in this genome)]
1) Pyruvate + Thiamin diphosphate => 2-(alpha-Hydroxyethyl)thiamine diphosphate. Pyruvate + Thiamin diphosphate <=> 2-(alpha-Hydroxyethyl)thiamine diphosphate + CO2 (R00014, EC 1.2.4.1). Catalysed by pyruvate dehydrogenase E1 component subunit alpha: pdhA (PSE_3296); pyruvate dehydrogenase E1 component subunit beta: pdhB (PSE_3295); pyruvate dehydrogenase E1 component: pdhA (PSE_p0087).
2) 2-(alpha-Hydroxyethyl)thiamine diphosphate + Enzyme N6-(lipoyl)lysine <=> [Dihydrolipoyllysine-residue acetyltransferase] S-acetyldihydrolipoyllysine + Thiamin diphosphate (R03270, EC 1.2.4.1). Catalysed by pyruvate dehydrogenase E1 component subunit alpha: pdhA; pyruvate dehydrogenase E1 component subunit beta: pdhB; pyruvate dehydrogenase E1 component: pdhA.
3) [Dihydrolipoyllysine-residue acetyltransferase] S-acetyldihydrolipoyllysine <=> Acetyl-CoA + Enzyme N6-(dihydrolipoyl)lysine. Acetyl-CoA + Enzyme N6-(dihydrolipoyl)lysine <=> CoA + [Dihydrolipoyllysine-residue acetyltransferase] S-acetyldihydrolipoyllysine (R02569, EC 2.3.1.12). Catalysed by pyruvate dehydrogenase E2 component (dihydrolipoyllysine-residue acetyltransferase): pdhC (PSE_3294).
  Alternative to steps 1-3: Pyruvate => Acetyl-CoA. Pyruvate + CoA + NAD+ <=> Acetyl-CoA + CO2 + NADH + H+ (R00209, EC 1.2.1.104). Catalysed by pyruvate dehydrogenase E1 component subunit alpha: pdhA; pyruvate dehydrogenase E1 component subunit beta: pdhB; pyruvate dehydrogenase E1 component: pdhA; dihydrolipoyl dehydrogenase: PSE_0619, PSE_3292; pyruvate dehydrogenase E2 component (dihydrolipoyllysine-residue acetyltransferase): pdhC. Alternatively: 2 Reduced ferredoxin + Acetyl-CoA + CO2 + 2 H+ <=> 2 Oxidized ferredoxin + Pyruvate + CoA (R01196, EC 1.2.7.11). Catalysed by 2-oxoglutarate/2-oxoacid ferredoxin oxidoreductase subunit alpha: korA (PSE_p0294); 2-oxoglutarate/2-oxoacid ferredoxin oxidoreductase subunit beta: korB (PSE_p0295).
4) Enzyme N6-(dihydrolipoyl)lysine <=> Enzyme N6-(lipoyl)lysine. Enzyme N6-(dihydrolipoyl)lysine + NAD+ <=> Enzyme N6-(lipoyl)lysine + NADH + H+ (R07618, EC 1.8.1.4). Catalysed by dihydrolipoyl dehydrogenase: PSE_0619, PSE_3292.

[Glycolysis (Embden-Meyerhof pathway), glucose => pyruvate (module M00001, partly present)]
1) alpha-D-Glucose => alpha-D-Glucose 6-phosphate. ATP + alpha-D-Glucose <=> ADP + alpha-D-Glucose 6-phosphate (R01786, EC 2.7.1.2). Catalysed by glucokinase: glk (PSE_1032).
2) alpha-D-Glucose 6-phosphate <=> D-Fructose 6-phosphate (R13199, EC 5.3.1.9). Catalysed by glucose-6-phosphate isomerase: gPI (PSE_4148).
3) D-Fructose 6-phosphate => D-Fructose 1,6-bisphosphate. Reaction R00756 or R05805. No gene is listed for this step.
4) D-Fructose 1,6-bisphosphate <=> Glycerone phosphate + D-Glyceraldehyde 3-phosphate. Reaction R01068 (fbaA), as in step 7 of module M00003.
5) Glycerone phosphate <=> D-Glyceraldehyde 3-phosphate. Reaction R01015 (tpiA), as in step 6 of module M00003.
6) D-Glyceraldehyde 3-phosphate <=> 3-Phospho-D-glyceroyl phosphate. Reaction R01061 (gapB), as in step 5 of module M00003.
7) 3-Phospho-D-glyceroyl phosphate <=> 3-Phospho-D-glycerate. Reaction R01512 (pgk), as in step 4 of module M00003.
8) 3-Phospho-D-glycerate <=> 2-Phospho-D-glycerate. Reaction R01518 (gpmA), as in step 3 of module M00003.
9) 2-Phospho-D-glycerate <=> Phosphoenolpyruvate. Reaction R00658 (eno), as in step 2 of module M00003.
10) Phosphoenolpyruvate => Pyruvate. ATP + Pyruvate <=> ADP + Phosphoenolpyruvate (R00200, EC 2.7.1.40). Catalysed by pyruvate kinase: pyk (PSE_4767).

[Further reactions]
  alpha-D-Glucose <=> beta-D-Glucose (R01602, EC 5.1.3.3). Catalysed by aldose 1-epimerase: PSE_1051, mro (PSE_2342).
  beta-D-Glucose => beta-D-Glucose 6-phosphate. ATP + beta-D-Glucose <=> ADP + beta-D-Glucose 6-phosphate (R01600, EC 2.7.1.2). Catalysed by glucokinase: glk.
  alpha-D-Glucose 6-phosphate <=> beta-D-Glucose 6-phosphate (R02739, EC 5.3.1.9). Catalysed by glucose-6-phosphate isomerase: gPI.
  alpha-D-Glucose 6-phosphate <=> beta-D-Fructose 6-phosphate (R02740, EC 5.3.1.9). Catalysed by glucose-6-phosphate isomerase: gPI.
  Pyruvate <=> Phosphoenolpyruvate. ATP + Pyruvate + Orthophosphate <=> AMP + Phosphoenolpyruvate + Diphosphate (R00206, EC 2.7.9.1). Catalysed by pyruvate, orthophosphate dikinase: ppdK (PSE_4002).
  Acetate => Acetyl-CoA. ATP + Acetate + CoA <=> AMP + Diphosphate + Acetyl-CoA (R00235, EC 6.2.1.1). Catalysed by acetyl-CoA synthetase: PSE_0110, PSE_0276, PSE_4995.
  Acetaldehyde <=> Acetate. Acetaldehyde + NAD+ + H2O <=> Acetate + NADH + H+ (R00710, EC 1.2.1.3). Catalysed by aldehyde dehydrogenase (NAD+): PSE_1239, aldH (PSE_4173).
  (S)-Lactate <=> Pyruvate. (S)-Lactate + NAD+ <=> Pyruvate + NADH + H+ (R00703, EC 1.1.1.27). Catalysed by L-lactate dehydrogenase: ldh (PSE_0477).
  Ethanol <=> Acetaldehyde. Ethanol + NADP+ <=> Acetaldehyde + NADPH + H+ (R00746, EC 1.1.1.2). Catalysed by alcohol dehydrogenase (NADP+): PSE_5041.
  Ethanol <=> Acetaldehyde. Ethanol + NAD+ <=> Acetaldehyde + NADH + H+ (R00754, EC 1.1.1.1). Catalysed by S-(hydroxymethyl)glutathione dehydrogenase / alcohol dehydrogenase: PSE_p0014; acetaldehyde dehydrogenase / alcohol dehydrogenase: adhE (PSE_1331); alcohol dehydrogenase, propanol-preferring: PSE_2890, PSE_3166.
  D-Glucose 1-phosphate => alpha-D-Glucose. D-Glucose 1-phosphate + H2O <=> alpha-D-Glucose + Orthophosphate (R00947, EC 3.1.3.10). Catalysed by glucose-1-phosphatase: PSE_0171.
  D-Glucose 1-phosphate <=> alpha-D-Glucose 6-phosphate (R00959, EC 5.4.2.2). Catalysed by phosphomannomutase / phosphoglucomutase: algC (PSE_2526).
  D-Glucose => alpha-D-Glucose 6-phosphate. Protein N(pi)-phospho-L-histidine + D-Glucose <=> Protein histidine + alpha-D-Glucose 6-phosphate (R02738, EC 2.7.1.199). Catalysed by glucose PTS system EIICB or EIICBA component: PSE_1869.

[Compounds on the reference map, across all species]
Pyruvate; Acetyl-CoA; D-Glucose; Acetate; Oxaloacetate; Thiamin diphosphate; Phosphoenolpyruvate; Acetaldehyde; D-Fructose 6-phosphate; D-Glucose 1-phosphate; Glycerone phosphate; D-Glyceraldehyde 3-phosphate; (S)-Lactate; 3-Phospho-D-glycerate; beta-D-Glucose; 3-Phospho-D-glyceroyl phosphate; alpha-D-Glucose; D-Fructose 1,6-bisphosphate; Ethanol; 2-Phospho-D-glycerate; alpha-D-Glucose 6-phosphate; 2,3-Bisphospho-D-glycerate; beta-D-Glucose 6-phosphate; Salicin; 2-(alpha-Hydroxyethyl)thiamine diphosphate; Arbutin; Arbutin 6-phosphate; Salicin 6-phosphate; Enzyme N6-(lipoyl)lysine; Enzyme N6-(dihydrolipoyl)lysine; [Dihydrolipoyllysine-residue acetyltransferase] S-acetyldihydrolipoyllysine

[Modules complete in this genome]
  Glycolysis, core module involving three-carbon compounds (M00002)
  Gluconeogenesis, oxaloacetate => fructose-6P (M00003)
  Pyruvate oxidation, pyruvate => acetyl-CoA (M00307)

[Related pathways]
  Citrate cycle (TCA cycle); Pentose phosphate pathway; Starch and sucrose metabolism; Pyruvate metabolism; Propanoate metabolism; Carbon fixation by Calvin cycle
